A KEGG organism pathway
Organism: Pseudohongiella spirulinae (Prokaryotes > Bacteria > other Gammaproteobacteria > Pseudohongiella)
The steps and any description are KEGG's general ones. This genome's genes are matched to them by orthology.

## Reaction sequence 1
1) Oxaloacetate + Propanoyl-CoA <=> 2-Methylcitrate. 2-Methylcitrate + CoA <=> Propanoyl-CoA + Oxaloacetate + H2O (R00931, EC 2.3.3.5). Catalysed by 2-methylcitrate synthase: PS2015_1310.
2) 2-Methylcitrate => 2-Methyl-trans-aconitate. 2-Methylcitrate <=> 2-Methyl-trans-aconitate + H2O (R11263, EC 4.2.1.117). Catalysed by 2-methylcitrate dehydratase (2-methyl-trans-aconitate forming): PS2015_1311.
3) 2-Methyl-trans-aconitate <=> (Z)-But-2-ene-1,2,3-tricarboxylate (R11264, EC 5.3.3.-). Catalysed by 2-methylaconitate isomerase: PS2015_1312.
4) (Z)-But-2-ene-1,2,3-tricarboxylate <=> (2S,3R)-3-Hydroxybutane-1,2,3-tricarboxylate. (2S,3R)-3-Hydroxybutane-1,2,3-tricarboxylate <=> (Z)-But-2-ene-1,2,3-tricarboxylate + H2O (R04425, EC 4.2.1.99). Catalysed by aconitate hydratase 2 / 2-methylisocitrate dehydratase: PS2015_1886; aconitate hydratase A / 2-methylisocitrate dehydratase: PS2015_987.
5) (2S,3R)-3-Hydroxybutane-1,2,3-tricarboxylate <=> Succinate. (2S,3R)-3-Hydroxybutane-1,2,3-tricarboxylate <=> Pyruvate + Succinate (R00409, EC 4.1.3.30). Catalysed by isocitrate/methylisocitrate lyase: PS2015_2750; methylisocitrate lyase: PS2015_1309.
6) Succinate => Fumarate. Quinone + Succinate <=> Hydroquinone + Fumarate (R02164, EC 1.3.5.1). Catalysed by succinate dehydrogenase flavoprotein subunit: PS2015_1488; succinate dehydrogenase iron-sulfur subunit: PS2015_1489; succinate dehydrogenase cytochrome b subunit: PS2015_1486; succinate dehydrogenase membrane anchor subunit: PS2015_1487.
7) Fumarate => (S)-Malate. (S)-Malate <=> Fumarate + H2O (R01082, EC 4.2.1.2). Catalysed by fumarate hydratase, class I: PS2015_2198; fumarate hydratase, class II: PS2015_988.
8) (S)-Malate => Oxaloacetate. (S)-Malate + NAD+ <=> Oxaloacetate + NADH + H+ (R00342, EC 1.1.1.37). Catalysed by malate dehydrogenase: PS2015_1201.

## Further reactions
* Propenoyl-CoA <=> 3-Hydroxypropionyl-CoA. 3-Hydroxypropionyl-CoA <=> Propenoyl-CoA + H2O (R03045, EC 4.2.1.17). Catalysed by 3-hydroxyacyl-CoA dehydrogenase / enoyl-CoA hydratase / 3-hydroxybutyryl-CoA epimerase: PS2015_2590; 3-hydroxyacyl-CoA dehydrogenase / enoyl-CoA hydratase / 3-hydroxybutyryl-CoA epimerase / enoyl-CoA isomerase: PS2015_1420.
* Propanoyl-CoA <=> Propionyladenylate. Propionyladenylate + CoA <=> AMP + Propanoyl-CoA (R00926, EC 6.2.1.1). Catalysed by acetyl-CoA synthetase: PS2015_1277, PS2015_2362.
* Propionyladenylate <=> Propanoate. ATP + Propanoate <=> Diphosphate + Propionyladenylate (R01354, EC 6.2.1.1). Catalysed by acetyl-CoA synthetase: PS2015_1277, PS2015_2362.
* Thiamin diphosphate + 2-Oxobutanoate => 2-(alpha-Hydroxypropyl)thiamine diphosphate. 2-Oxobutanoate + Thiamin diphosphate <=> 2-(alpha-Hydroxypropyl)thiamine diphosphate + CO2 (R10996, EC 1.2.4.4). Catalysed by 2-oxoisovalerate dehydrogenase E1 component subunit alpha: PS2015_839; 2-oxoisovalerate dehydrogenase E1 component subunit beta: PS2015_838; 2-oxoisovalerate dehydrogenase E1 component: PS2015_1278, PS2015_2788.
* 2-(alpha-Hydroxypropyl)thiamine diphosphate + Enzyme N6-(lipoyl)lysine <=> Enzyme N6-(S-propyldihydrolipoyl)lysine + Thiamin diphosphate (R10997, EC 1.2.4.4). Catalysed by 2-oxoisovalerate dehydrogenase E1 component subunit alpha: PS2015_839; 2-oxoisovalerate dehydrogenase E1 component subunit beta: PS2015_838; 2-oxoisovalerate dehydrogenase E1 component: PS2015_1278, PS2015_2788.
* Enzyme N6-(S-propyldihydrolipoyl)lysine => Enzyme N6-(dihydrolipoyl)lysine + Propanoyl-CoA. Propanoyl-CoA + Enzyme N6-(dihydrolipoyl)lysine <=> CoA + Enzyme N6-(S-propyldihydrolipoyl)lysine (R10998, EC 2.3.1.168). Catalysed by 2-oxoisovalerate dehydrogenase E2 component (dihydrolipoyl transacylase): PS2015_837.
* Enzyme N6-(dihydrolipoyl)lysine => Enzyme N6-(lipoyl)lysine. Enzyme N6-(dihydrolipoyl)lysine + NAD+ <=> Enzyme N6-(lipoyl)lysine + NADH + H+ (R07618, EC 1.8.1.4). Catalysed by dihydrolipoyl dehydrogenase: PS2015_1492.
* Propenoyl-CoA => Propanoyl-CoA. Propanoyl-CoA + NADP+ <=> Propenoyl-CoA + NADPH + H+ (R00919, EC 1.3.1.-). Catalysed by acrylyl-CoA reductase (NADPH): PS2015_1456.
* Acetyl-CoA => Malonyl-CoA. ATP + Acetyl-CoA + HCO3- <=> ADP + Orthophosphate + Malonyl-CoA (R00742, EC 6.4.1.2). Catalysed by acetyl-CoA carboxylase, biotin carboxylase subunit: PS2015_511; acetyl-CoA carboxylase carboxyl transferase subunit alpha: PS2015_1396; acetyl-CoA carboxylase carboxyl transferase subunit beta: PS2015_1848; acetyl-CoA carboxylase biotin carboxyl carrier protein: PS2015_512.
* Succinate <=> Succinyl-CoA. ATP + Succinate + CoA <=> ADP + Orthophosphate + Succinyl-CoA (R00405, EC 6.2.1.5). Catalysed by succinyl-CoA synthetase alpha subunit: PS2015_1494; succinyl-CoA synthetase beta subunit: PS2015_1493.

## Compounds on the reference map, across all species
Acetyl-CoA; Succinate; Thiamin diphosphate; Malonyl-CoA; Succinyl-CoA; beta-Alanine; Propanoyl-CoA; 2-Oxobutanoate; Glycerone phosphate; Propanoate; (S)-Lactate; 3-Oxopropanoate; (S)-Lactaldehyde; Propanal; Acrylic acid; Methylglyoxal; Propane-1,2-diol; (S)-Methylmalonyl-CoA; Propynoate; Lactoyl-CoA; Propenoyl-CoA; 3-Hydroxypropanoate; (R)-Methylmalonyl-CoA; Methylmalonate; 2-Methylcitrate; beta-Alanyl-CoA; Propanoyl phosphate; (Z)-But-2-ene-1,2,3-tricarboxylate; (2S,3R)-3-Hydroxybutane-1,2,3-tricarboxylate; Hydroxyacetone; 3-Hydroxypropionyl-CoA; Propane-1-ol; Propionyladenylate; 2-Hydroxybutanoic acid; 3-Oxopropionyl-CoA; (S)-Methylmalonate semialdehyde; Enzyme N6-(lipoyl)lysine; Enzyme N6-(dihydrolipoyl)lysine; 2-(alpha-Hydroxypropyl)thiamine diphosphate; Enzyme N6-(S-propyldihydrolipoyl)lysine; 2-Methyl-trans-aconitate

Name of this pathway: Propanoate metabolism - Pseudohongiella spirulinae
KEGG pathway pspi00640
Class: Metabolism > Carbohydrate metabolism

## Modules complete in this genome
* Methylcitrate cycle (M00982)

## Related pathways
* Glycolysis / Gluconeogenesis; Citrate cycle (TCA cycle); Glycine, serine and threonine metabolism; Cysteine and methionine metabolism; Valine, leucine and isoleucine degradation; beta-Alanine metabolism; Pyruvate metabolism; C5-Branched dibasic acid metabolism; Pantothenate and CoA biosynthesis
